# Sulfur relay system - Sphingomonas qomolangmaensis
KEGG pathway sqo04122
Organism: Sphingomonas qomolangmaensis (Prokaryotes > Bacteria > Alphaproteobacteria > Sphingomonas)
The steps and any description are KEGG's general ones. This genome's genes are matched to them by orthology.
Class: Genetic Information Processing > Folding, sorting and degradation

Interactions and regulation (reference wiring, genes placed by orthology):
  NMP03_03180 [iscS]/NMP03_03185 [iscS] activates sseA.
  moaD binds NMP03_01930 [moeB].
  moaD activates NMP03_06925 [MOCS2B].
  NMP03_03180 [iscS]/NMP03_03185 [iscS] activates NMP03_01930 [moeB].

Genes:
  NMP03_03180: aminotransferase class V-fold PLP-dependent enzyme [K04487; EC 2.8.1.7]
  NMP03_03185: cysteine desulfurase [K04487; EC 2.8.1.7]
  sseA (NMP03_11420): 3-mercaptopyruvate sulfurtransferase [K01011; EC 2.8.1.1, 2.8.1.2]
  mnmA (NMP03_11620): tRNA 2-thiouridine(34) synthase MnmA [K00566; EC 2.8.1.13]
  NMP03_06925: molybdenum cofactor biosynthesis protein MoaE [K03635; EC 2.8.1.12]
  moaA (NMP03_05120): GTP 3',8-cyclase MoaA [K03639; EC 4.1.99.22]
  moaD (NMP03_06930): molybdopterin converting factor subunit 1 [K03636]
  NMP03_01930: HesA/MoeB/ThiF family protein [K21029; EC 2.7.7.80]
  moaC (NMP03_05025): cyclic pyranopterin monophosphate synthase MoaC [K03637; EC 4.6.1.17]
  moaB (NMP03_04695): molybdenum cofactor biosynthesis protein B [K03638; EC 2.7.7.75]
